# Valine, leucine and isoleucine biosynthesis - Acidobacterium capsulatum
KEGG pathway aca00290
Organism: Acidobacterium capsulatum (Prokaryotes > Bacteria > Acidobacteriota > Acidobacterium)
The steps and any description are KEGG's general ones. This genome's genes are matched to them by orthology.
Class: Metabolism > Amino acid metabolism

Valine/isoleucine biosynthesis, pyruvate => valine / 2-oxobutanoate => isoleucine (module M00019, complete in this genome)
Step 1: Pyruvate => (S)-2-Acetolactate. (S)-2-Acetolactate + CO2 <=> 2 Pyruvate (R00226, EC 2.2.1.6). Catalysed by acetolactate synthase I/II/III large subunit: ivlB1 (ACP_0577), ivlB2 (ACP_3466); acetolactate synthase I/III small subunit: ilvN (ACP_3465).
Step 2: (S)-2-Acetolactate <=> 3-Hydroxy-3-methyl-2-oxobutanoic acid (R05071, EC 1.1.1.86). Catalysed by ketol-acid reductoisomerase: ilvC (ACP_3464).
Step 3: 3-Hydroxy-3-methyl-2-oxobutanoic acid <=> (R)-2,3-Dihydroxy-3-methylbutanoate. (R)-2,3-Dihydroxy-3-methylbutanoate + NADP+ <=> 3-Hydroxy-3-methyl-2-oxobutanoic acid + NADPH + H+ (R04440, EC 1.1.1.86). Catalysed by ketol-acid reductoisomerase: ilvC.
  Alternative to steps 2-3: (S)-2-Acetolactate => (R)-2,3-Dihydroxy-3-methylbutanoate. (R)-2,3-Dihydroxy-3-methylbutanoate + NADP+ <=> (S)-2-Acetolactate + NADPH + H+ (R04439, EC 1.1.1.86). Catalysed by ketol-acid reductoisomerase: ilvC.
Step 4: (R)-2,3-Dihydroxy-3-methylbutanoate => 3-Methyl-2-oxobutanoic acid. (R)-2,3-Dihydroxy-3-methylbutanoate <=> 3-Methyl-2-oxobutanoic acid + H2O (R04441, EC 4.2.1.9). Catalysed by dihydroxy-acid dehydratase: ilvD (ACP_3467).
Step 5: 3-Methyl-2-oxobutanoic acid => L-Valine. L-Valine + 2-Oxoglutarate <=> 3-Methyl-2-oxobutanoic acid + L-Glutamate (R01214, EC 2.6.1.42). Catalysed by branched-chain amino acid aminotransferase: ilvE (ACP_2474).
Step 6: New starting compound: 2-Oxobutanoate => (S)-2-Aceto-2-hydroxybutanoate. Pyruvate + 2-Oxobutanoate <=> (S)-2-Aceto-2-hydroxybutanoate + CO2 (R08648, EC 2.2.1.6). Catalysed by acetolactate synthase I/II/III large subunit: ivlB1, ivlB2; acetolactate synthase I/III small subunit: ilvN.
Step 7: (S)-2-Aceto-2-hydroxybutanoate <=> (R)-3-Hydroxy-3-methyl-2-oxopentanoate (R05069, EC 1.1.1.86). Catalysed by ketol-acid reductoisomerase: ilvC.
Step 8: (R)-3-Hydroxy-3-methyl-2-oxopentanoate <=> (R)-2,3-Dihydroxy-3-methylpentanoate. (R)-2,3-Dihydroxy-3-methylpentanoate + NADP+ <=> (R)-3-Hydroxy-3-methyl-2-oxopentanoate + NADPH + H+ (R05068, EC 1.1.1.86). Catalysed by ketol-acid reductoisomerase: ilvC.
Step 9: (R)-2,3-Dihydroxy-3-methylpentanoate => (S)-3-Methyl-2-oxopentanoic acid. (R)-2,3-Dihydroxy-3-methylpentanoate <=> (S)-3-Methyl-2-oxopentanoic acid + H2O (R05070, EC 4.2.1.9). Catalysed by dihydroxy-acid dehydratase: ilvD.
Step 10: (S)-3-Methyl-2-oxopentanoic acid => L-Isoleucine. L-Isoleucine + 2-Oxoglutarate <=> (S)-3-Methyl-2-oxopentanoic acid + L-Glutamate (R02199, EC 2.6.1.42). Catalysed by branched-chain amino acid aminotransferase: ilvE.

Leucine biosynthesis, 2-oxoisovalerate => 2-oxoisocaproate (module M00432, complete in this genome)
Step 1: 3-Methyl-2-oxobutanoic acid + Acetyl-CoA => alpha-Isopropylmalate. alpha-Isopropylmalate + CoA <=> Acetyl-CoA + 3-Methyl-2-oxobutanoic acid + H2O (R01213, EC 2.3.3.13). Catalysed by 2-isopropylmalate synthase: leuA (ACP_3471).
Step 2: alpha-Isopropylmalate <=> (2R,3S)-3-Isopropylmalate. alpha-Isopropylmalate <=> 2-Isopropylmaleate + H2O (R03968, EC 4.2.1.33). Catalysed by 3-isopropylmalate/(R)-2-methylmalate dehydratase large subunit: leuC (ACP_3469); 3-isopropylmalate/(R)-2-methylmalate dehydratase small subunit: leuD (ACP_3468). Then: (2R,3S)-3-Isopropylmalate <=> 2-Isopropylmaleate + H2O (R04001, EC 4.2.1.33). Catalysed by 3-isopropylmalate/(R)-2-methylmalate dehydratase large subunit: leuC; 3-isopropylmalate/(R)-2-methylmalate dehydratase small subunit: leuD.
Step 3: (2R,3S)-3-Isopropylmalate => 4-Methyl-2-oxopentanoate. (2R,3S)-3-Isopropylmalate + NAD+ <=> (2S)-2-Isopropyl-3-oxosuccinate + NADH + H+ (R04426, EC 1.1.1.85). Catalysed by 3-isopropylmalate dehydrogenase: leuB (ACP_3470). Then: 4-Methyl-2-oxopentanoate + CO2 <=> (2S)-2-Isopropyl-3-oxosuccinate (R01652). Non-enzymatic.

Isoleucine biosynthesis, pyruvate => 2-oxobutanoate (module M00535, partly present)
Step 1: Pyruvate => (R)-2-Methylmalate. Reaction R07399. No gene is listed for this step.
Step 2: (R)-2-Methylmalate => 2-Methylmaleate. (R)-2-Methylmalate <=> 2-Methylmaleate + H2O (R03896, EC 4.2.1.35). Catalysed by 3-isopropylmalate/(R)-2-methylmalate dehydratase large subunit: leuC; 3-isopropylmalate/(R)-2-methylmalate dehydratase small subunit: leuD.
Step 3: 2-Methylmaleate => D-erythro-3-Methylmalate. 2-Methylmaleate + H2O <=> D-erythro-3-Methylmalate (R03898, EC 4.2.1.35). Catalysed by 3-isopropylmalate/(R)-2-methylmalate dehydratase large subunit: leuC; 3-isopropylmalate/(R)-2-methylmalate dehydratase small subunit: leuD.
Step 4: D-erythro-3-Methylmalate => 2-Oxobutanoate. 2-Oxobutanoate + CO2 + NADH + H+ <=> D-erythro-3-Methylmalate + NAD+ (R00994, EC 1.1.1.85). Catalysed by 3-isopropylmalate dehydrogenase: leuB.

Further reactions
  L-Threonine => 2-Oxobutanoate. L-Threonine <=> 2-Oxobutanoate + Ammonia (R00996, EC 4.3.1.19). Catalysed by threonine dehydratase: ilvA (ACP_1401).
  L-Leucine <=> 4-Methyl-2-oxopentanoate. L-Leucine + 2-Oxoglutarate <=> 4-Methyl-2-oxopentanoate + L-Glutamate (R01090, EC 2.6.1.42). Catalysed by branched-chain amino acid aminotransferase: ilvE.

Modules complete in this genome
  Valine/isoleucine biosynthesis, pyruvate => valine / 2-oxobutanoate => isoleucine (M00019)
  Isoleucine biosynthesis, threonine => 2-oxobutanoate => isoleucine (M00570)
  Leucine biosynthesis, 2-oxoisovalerate => 2-oxoisocaproate (M00432)
